Organism: Populus alba x Populus glandulosa

Ligands in cell-cell communication lists:
Pag.B12G001249.1.v3.1: listed by PlantPhoneDB; from orthologs

Receptor: Pag.B05G001451.1.v3.1